Pathway: Axon guidance - Molossus molossus (Pallas's mastiff bat)
KEGG pathway mmf04360
Organism: Molossus molossus (Pallas's mastiff bat) (Eukaryotes > Animals > Mammals > Chiroptera)
Derived from the reference map by orthology, which does not show that the pathway is active here.
Class: Organismal Systems > Development and regeneration

Axon guidance represents a key stage in the formation of neuronal network. Axons are guided by a variety of guidance factors, such as netrins, ephrins, Slits, and semaphorins. These guidance cues are read by growth cone receptors, and signal transduction pathways downstream of these receptors converge onto the Rho GTPases to elicit changes in cytoskeletal organization that determine which way the growth cone will turn.

[Interactions and regulation (reference wiring, genes placed by orthology)]
NTNG1 binds LRRC4C.
NTN1 activates DCC and the complex of DCC + UNC5D group (UNC5D, UNC5B, UNC5C, UNC5A).
DCC activates PLCG1/PLCG2.
DCC activates PTK2 by phosphorylation.
DCC binds NCK1.
NCK1 binds PAK1 group (PAK1, PAK2, PAK3, PAK4, PAK5, PAK6).
PTK2 activates FYN and SRC.
SRC activates RAC1/RAC2/RAC3 and CDC42/118638912 [CDC42].
CDC42/118638912 [CDC42] activates PAK1 group and ABLIM3/ABLIM2/ABLIM1.
RAC1/RAC2/RAC3 activates PAK1 group and ABLIM3/ABLIM2/ABLIM1.
FYN activates RAC1/RAC2/RAC3 and CDC42/118638912 [CDC42].
FYN inhibits RHOA.
RHOA activates ROCK1/ROCK2.
PLCG1/PLCG2 indirectly activates Calcium cation.
Calcium cation activates PPP3CB group (PPP3CB, PPP3CA, PPP3CC, PPP3R1).
PPP3CB group activates NFATC2/NFATC3/NFATC4 by dephosphorylation.
NTNG2 binds LRRC4.
RGMA activates NEO1.
NEO1 activates PTK2.
NEO1 binds ARHGEF12.
PTK2 indirectly activates RHOA.
ROCK1/ROCK2 activates MYL5 group (MYL5, MYL9, 118618154 [MYL12], 118620838 [MYL12]) by phosphorylation.
PTK2 activates DCC and UNC5D group by phosphorylation.
UNC5D group binds PTPN11.
SRC activates DCC and UNC5D group by phosphorylation.
EFNA2 group (EFNA2, EFNA3, EFNA1, EFNA4, EFNA5) activates RASA1, FYN and EPHA1 group (EPHA1, EPHA2, EPHA3, EPHA4, EPHA5, EPHA6, EPHA7, EPHA8).
EPHA1 group activates ABL1, RASA1 and NGEF.
NGEF activates RHOA.
NGEF inhibits RAC1/RAC2/RAC3 and CDC42/118638912 [CDC42].
RASA1 inhibits HRAS/KRAS/NRAS.
HRAS/KRAS/NRAS indirectly activates MAPK1/MAPK3.
ABL1 activates ENAH.
EFNB2/EFNB3/EFNB1 activates NCK2 and EPHB1 group (EPHB1, EPHB2, EPHB3, EPHB4).
EFNB2/EFNB3/EFNB1 binds RGS3.
RGS3 inhibits GNAI1/GNAI2/GNAI3.
NCK2 activates PTK2.
EPHB1 group activates ABL1, RASA1 and NGEF.
CXCL12 activates CXCR4.
CXCR4 activates GNAI1/GNAI2/GNAI3.
SLIT1 activates ROBO2 and ROBO1.
ROBO1 activates SRGAP1/SRGAP3/SRGAP2 and the complex of NCK2 + PAK1 group.
The complex of NCK2 + PAK1 group activates RAC1/RAC2/RAC3.
SRGAP1/SRGAP3/SRGAP2 inhibits CDC42/118638912 [CDC42].
ROBO2 activates SRGAP1/SRGAP3/SRGAP2 and the complex of NCK2 + PAK1 group.
SLIT2 activates ROBO2 and ROBO1.
ROBO3 inhibits ROBO1.
ABL1 activates ENAH, ROBO2 and ROBO1 by phosphorylation.
PAK1 group binds NCK2.
SEMA3A group (SEMA3A, SEMA3C, SEMA3E, SEMA3D, SEMA3B, SEMA3F, SEMA3G) activates NRP1.
L1CAM activates NRP1.
FES activates PLXNA1 group (PLXNA1, PLXNA4, PLXNA3, PLXNA2) and the complex of DPYSL2 + DPYSL5 by phosphorylation.
PLXNA1 group activates RAC1/RAC2/RAC3.
PLXNA1 group binds RND1 and NRP1.
PAK1 group activates LIMK1/LIMK2 by phosphorylation.
LIMK1/LIMK2 inhibits CFL2/CFL1/118631145 [CFL] by phosphorylation.
RND1 inhibits RHOA.
FYN activates PLXNA1 group and CDK5 by phosphorylation.
CDK5 activates DPYSL2 by phosphorylation.
RHOD inhibits RND1.
RHOD binds PLXNA1 group.
DPYSL5 binds DPYSL2.
GSK3B activates DPYSL2 by phosphorylation.
SEMA4D group (SEMA4D, SEMA4C, SEMA4F, SEMA4G, SEMA4A, SEMA4B) activates PLXNB1/PLXNB3/PLXNB2.
PLXNB1/PLXNB3/PLXNB2 inhibits RAC1/RAC2/RAC3.
PLXNB1/PLXNB3/PLXNB2 binds MET, RND1 and ARHGEF12.
ARHGEF12 activates RHOA.
RHOA indirectly activates RAF1.
RND1 activates RHOA.
SEMA7A activates PLXNC1 and ITGB1.
ITGB1 indirectly activates PTK2.
PTK2 indirectly activates MAPK1/MAPK3.
SHH activates PTCH1 and BOC.
PTCH1 activates SMO.
SMO activates PRKCA.
SMO indirectly activates Calcium cation.
Calcium cation activates PRKCA.
PRKCA activates ILK by phosphorylation.
BOC activates SMO.
SMO indirectly activates FYN/SRC by phosphorylation.
WNT5B/WNT5A activates FZD3 and RYK.
RYK indirectly activates Calcium cation.
Calcium cation activates CAMK2D group (CAMK2D, CAMK2B, CAMK2G, CAMK2A).
FZD3 indirectly activates Calcium cation.
WNT4 activates FZD3.
FZD3 indirectly activates PIK3CA group (PIK3CA, PIK3CD, PIK3CB, PIK3R2, PIK3R1, 118626685 [PIK3R1_2_3]).
PIK3CA group indirectly activates PDPK1.
PDPK1 indirectly activates the complex of PRKCZ + PARD6G/PARD6B/PARD6A + PARD3.
The complex of PRKCZ + PARD6G/PARD6B/PARD6A + PARD3 inhibits GSK3B by phosphorylation.
The complex of BMP7 + GDF7 activates the complex of BMPR1B + BMPR2.
The complex of BMPR1B + BMPR2 activates LIMK1.
LIMK1 inhibits CFL2/CFL1/118631145 [CFL] by phosphorylation.
TRPC1 group (TRPC1, TRPC3, TRPC4, TRPC5, TRPC6) activates BMPR2.
PPP3CB group activates SSH3/SSH2/SSH1.
SSH3/SSH2/SSH1 activates CFL2/CFL1/118631145 [CFL] by dephosphorylation.
PARD3 binds the complex of PRKCZ + PARD6G/PARD6B/PARD6A.

[Genes]
WNT4 (118626972): protein Wnt-4 [K00408]
WNT5B (118624082): protein Wnt-5b [K00444]
WNT5A (118633580): protein Wnt-5a isoform X1 [K00444]
PIK3CA (118617106): phosphatidylinositol 4,5-bisphosphate 3-kinase catalytic subunit alpha isoform isoform X1 [K00922; EC 2.7.1.153]
PIK3CD (118626944): phosphatidylinositol 4,5-bisphosphate 3-kinase catalytic subunit delta isoform isoform X1 [K00922; EC 2.7.1.153]
PIK3CB (118632927): phosphatidylinositol 4,5-bisphosphate 3-kinase catalytic subunit beta isoform isoform X1 [K00922; EC 2.7.1.153]
PLCG1 (118618299): 1-phosphatidylinositol 4,5-bisphosphate phosphodiesterase gamma-1 isoform X1 [K01116; EC 3.1.4.11]
CDK5 (118619839): cyclin-dependent-like kinase 5 [K02090; EC 2.7.11.22]
FZD3 (118615606): frizzled-3 [K02329]
PIK3R2 (118616460): phosphatidylinositol 3-kinase regulatory subunit beta [K02649]
118626685: phosphatidylinositol 3-kinase regulatory subunit gamma isoform X1 [K02649]
PIK3R1 (118642883): phosphatidylinositol 3-kinase regulatory subunit alpha isoform X1 [K02649]
PRKCA (118633872): protein kinase C alpha type isoform X1 [K02677; EC 2.7.11.13]
HRAS (118643162): GTPase HRas isoform X1 [K02833]
GSK3B (118617870): glycogen synthase kinase-3 beta isoform X1 [K03083; EC 2.7.11.26]
CXCR4 (118625406): C-X-C chemokine receptor type 4 [K04189]
PARD3 (118616553): partitioning defective 3 homolog isoform X1 [K04237]
PPP3CB (118632179): serine/threonine-protein phosphatase 2B catalytic subunit beta isoform isoform X1 [K04348; EC 3.1.3.16]
PPP3CA (118634685): serine/threonine-protein phosphatase 2B catalytic subunit alpha isoform isoform X1 [K04348; EC 3.1.3.16]
PPP3CC (118643595): serine/threonine-protein phosphatase 2B catalytic subunit gamma isoform isoform X1 [K04348; EC 3.1.3.16]
RASA1 (118642904): ras GTPase-activating protein 1 isoform X1 [K04352]
RAF1 (118633343): RAF proto-oncogene serine/threonine-protein kinase isoform X1 [K04366; EC 2.7.11.1]
MAPK1 (118640210): mitogen-activated protein kinase 1 [K04371; EC 2.7.11.24]
MAPK3 (118642307): mitogen-activated protein kinase 3 isoform X1 [K04371; EC 2.7.11.24]
RAC1 (118616519): ras-related C3 botulinum toxin substrate 1 [K04392]
CDC42 (118626070): cell division control protein 42 homolog [K04393]
118638912: LOW QUALITY PROTEIN: cell division control protein 42 homolog [K04393]
PAK1 (118627562): serine/threonine-protein kinase PAK 1 [K04409; EC 2.7.11.1]
PAK2 (118617882): serine/threonine-protein kinase PAK 2 [K04410; EC 2.7.11.1]
RHOA (118632939): transforming protein RhoA [K04513]
ROCK1 (118618764): rho-associated protein kinase 1 isoform X1 [K04514; EC 2.7.11.39]
CAMK2D (118615118): calcium/calmodulin-dependent protein kinase type II subunit delta isoform X1 [K04515; EC 2.7.11.17]
CAMK2B (118619531): calcium/calmodulin-dependent protein kinase type II subunit beta isoform X1 [K04515; EC 2.7.11.17]
CAMK2G (118632270): calcium/calmodulin-dependent protein kinase type II subunit gamma isoform X1 [K04515; EC 2.7.11.17]
CAMK2A (118643618): calcium/calmodulin-dependent protein kinase type II subunit alpha isoform X1 [K04515; EC 2.7.11.17]
GNAI1 (118620140): guanine nucleotide-binding protein G(i) subunit alpha-1 [K04630]
GNAI2 (118632994): guanine nucleotide-binding protein G(i) subunit alpha-2 [K04630]
GNAI3 (118637975): guanine nucleotide-binding protein G(i) subunit alpha [K04630]
BMPR2 (118625348): bone morphogenetic protein receptor type-2 [K04671; EC 2.7.11.30]
TRPC1 (118617139): short transient receptor potential channel 1 isoform X1 [K04964]
TRPC3 (118615532): transient receptor potential cation channel subfamily C member 3 [K04966]
TRPC4 (118622716): transient receptor potential cation channel subfamily C member 4 [K04967]
TRPC5 (118636224): transient receptor potential cation channel subfamily C member 5 [K04968]
TRPC6 (118627902): short transient receptor potential channel 6 [K04969]
MET (118619859): hepatocyte growth factor receptor [K05099; EC 2.7.10.1]
EPHA1 (118620451): ephrin type-A receptor 1 [K05102; EC 2.7.10.1]
EPHA2 (118626884): ephrin type-A receptor 2 isoform X1 [K05103; EC 2.7.10.1]
EPHA3 (118617073): ephrin type-A receptor 3 isoform X1 [K05104; EC 2.7.10.1]
EPHA4 (118625394): ephrin type-A receptor 4 [K05105; EC 2.7.10.1]
EPHA5 (118627686): ephrin type-A receptor 5 isoform X1 [K05106; EC 2.7.10.1]
EPHA6 (118617151): ephrin type-A receptor 6 [K05107; EC 2.7.10.1]
EPHA7 (118620975): ephrin type-A receptor 7 isoform X1 [K05108; EC 2.7.10.1]
EPHA8 (118626715): ephrin type-A receptor 8 [K05109; EC 2.7.10.1]
EPHB1 (118633040): ephrin type-B receptor 1 [K05110; EC 2.7.10.1]
EPHB2 (118626116): ephrin type-B receptor 2 isoform X1 [K05111; EC 2.7.10.1]
EPHB3 (118617455): ephrin type-B receptor 3 [K05112; EC 2.7.10.1]
EPHB4 (118641629): ephrin type-B receptor 4 [K05113; EC 2.7.10.1]
RYK (118633465): tyrosine-protein kinase RYK [K05128; EC 2.7.10.1]
EFNA2 (118616115): ephrin-A2 isoform X1 [K05462]
EFNA3 (118637533): ephrin-A3 isoform X1 [K05462]
EFNA1 (118637549): ephrin-A1 [K05462]
EFNA4 (118637658): ephrin-A4 [K05462]
EFNA5 (118642864): ephrin-A5 isoform X1 [K05462]
EFNB2 (118622617): ephrin-B [K05463]
EFNB3 (118634477): ephrin-B [K05463]
EFNB1 (118635811): ephrin-B [K05463]
FYN (118620959): tyrosine-protein kinase Fyn isoform X1 [K05703; EC 2.7.10.2]
SRC (118618720): proto-oncogene tyrosine-protein kinase Src isoform X1 [K05704; EC 2.7.10.2]
ITGB1 (118629439): integrin beta-1 isoform X1 [K05719]
PTK2 (118631501): focal adhesion kinase 1 isoform X1 [K05725; EC 2.7.10.2]
PAK3 (118635764): serine/threonine-protein kinase PAK 3 isoform X1 [K05733; EC 2.7.11.1]
PAK4 (118638562): serine/threonine-protein kinase PAK 4 [K05734; EC 2.7.11.1]
PAK6 (118636784): serine/threonine-protein kinase PAK 6 [K05735; EC 2.7.11.1]
PAK5 (118618536): serine/threonine-protein kinase PAK 5 [K05736; EC 2.7.11.1]
LIMK1 (118641580): LIM domain kinase 1 isoform X1 [K05743; EC 2.7.11.1]
LIMK2 (118640005): LIM domain kinase 2 isoform X1 [K05744; EC 2.7.11.1]
ENAH (118640682): protein enabled homolog isoform X1 [K05746]
CFL2 (118618379): cofilin-2 isoform X1 [K05765]
CFL1 (118628461): LOW QUALITY PROTEIN: cofilin-1 [K05765]
118631145: cofilin-1-like [K05765]
SSH3 (118628938): protein phosphatase Slingshot homolog 3 isoform X1 [K05766; EC 3.1.3.16, 3.1.3.48]
SSH2 (118634505): protein phosphatase Slingshot homolog 2 isoform X1 [K05766; EC 3.1.3.16, 3.1.3.48]
SSH1 (118639758): protein phosphatase Slingshot homolog 1 isoform X1 [K05766; EC 3.1.3.16, 3.1.3.48]
PLCG2 (118639621): 1-phosphatidylinositol 4,5-bisphosphate phosphodiesterase gamma-2 [K05859; EC 3.1.4.11]
PARD6G (118618742): partitioning defective 6 homolog gamma [K06093]
PARD6B (118619358): partitioning defective 6 homolog beta [K06093]
PARD6A (118638707): partitioning defective 6 homolog alpha isoform X1 [K06093]
PTCH1 (118629803): protein patched homolog 1 [K06225]
SMO (118620268): smoothened homolog isoform X1 [K06226]
PPP3R1 (118630745): calcineurin subunit B type 1 isoform X1 [K06268]
ILK (118616774): integrin-linked protein kinase isoform X1 [K06272; EC 2.7.11.1]
PDPK1 (118642806): 3-phosphoinositide-dependent protein kinase 1 isoform X1 [K06276; EC 2.7.11.1]
SEMA4D (118629481): semaphorin 4 [K06521]
SEMA4C (118630765): semaphorin 4 [K06521]
SEMA4F (118631062): semaphorin 4 [K06521]
SEMA4G (118632615): semaphorin 4 [K06521]
SEMA4A (118637344): semaphorin 4 [K06521]
SEMA4B (118640962): semaphorin 4 [K06521]
SEMA7A (118624595): semaphorin 7 [K06529]
L1CAM (118636209): neural cell adhesion molecule L1 isoform X1 [K06550]
PLXNC1 (118623299): plexin C [K06572]
ABL1 (118629546): tyrosine-protein kinase ABL1 isoform X1 [K06619; EC 2.7.10.2]
NRP1 (118620162): neuropilin 1 [K06724]
ROBO1 (118617422): roundabout, axon guidance receptor 1 [K06753]
ROBO2 (118617247): roundabout, axon guidance receptor 2 [K06754]
ROBO3 (118640338): roundabout, axon guidance receptor 3 [K06755]
DCC (118618548): deleted in colorectal carcinoma [K06765]
NEO1 (118640250): neogenin isoform X1 [K06766]
PLXNA1 (118618826): plexin A [K06820]
PLXNA4 (118620240): plexin A [K06820]
PLXNA3 (118636216): plexin A [K06820]
PLXNA2 (118637505): plexin A [K06820]
PLXNB1 (118633223): plexin B [K06821]
PLXNB3 (118636233): plexin B [K06821]
PLXNB2 (118641171): plexin B [K06821]
SLIT1 (118632155): slit 1 [K06838]
SLIT2 (118637817): slit 2 [K06839]
SEMA3A (118619846): semaphorin 3 [K06840]
SEMA3C (118619872): semaphorin 3 [K06840]
SEMA3E (118620009): semaphorin 3 [K06840]
SEMA3D (118620398): semaphorin 3 [K06840]
SEMA3B (118633125): semaphorin 3 [K06840]
SEMA3F (118633323): semaphorin 3 [K06840]
SEMA3G (118633497): semaphorin 3 [K06840]
SEMA5B (118617256): semaphorin 5 [K06841]
SEMA5A (118642445): semaphorin 5 [K06841]
SEMA6B (118615397): semaphorin 6 [K06842]
SEMA6D (118635757): semaphorin 6 [K06842]
SEMA6C (118636945): semaphorin 6 [K06842]
SEMA6A (118642200): semaphorin 6 [K06842]
NTN1 (118634476): netrin 1 [K06843]
NTN3 (118642439): netrin 3 [K06844]
NTN4 (118624391): netrin 4 [K06845]
PTPN11 (118639877): tyrosine-protein phosphatase non-receptor type 11 isoform X1 [K07293; EC 3.1.3.48]
NCK1 (118633050): cytoplasmic protein NCK1 [K07365]
ABLIM3 (118615142): actin-binding LIM protein [K07520]
ABLIM2 (118628935): actin-binding LIM protein [K07520]
ABLIM1 (118632518): actin-binding LIM protein [K07520]
UNC5D (118622675): netrin receptor unc-5 [K07521]
UNC5B (118632549): netrin receptor unc-5 [K07521]
UNC5C (118635029): netrin receptor unc-5 [K07521]
UNC5A (118644013): netrin receptor unc-5 [K07521]
NTNG1 (118637046): netrin-G1 isoform X1 [K07522]
LRRC4C (118628051): leucine-rich repeat-containing protein 4C [K07523]
RGS3 (118629408): regulator of G-protein signalling 3 [K07524]
NGEF (118625374): ephexin-1 [K07525]
SRGAP1 (118624503): SLIT-ROBO Rho GTPase-activating protein 1 isoform X1 [K07526]
SRGAP3 (118633262): SLIT-ROBO Rho GTPase-activating protein 3 isoform X1 [K07526]
SRGAP2 (118637994): SLIT-ROBO Rho GTPase-activating protein 2 isoform X1 [K07526]
FES (118640938): tyrosine-protein kinase Fes/Fps [K07527; EC 2.7.10.2]
DPYSL2 (118615587): dihydropyrimidinase-related protein 2 isoform X1 [K07528]
DPYSL5 (118631201): dihydropyrimidinase-related protein 5 [K07529]
RHOD (118628280): Ras homolog gene family, member D [K07530]
RND1 (118624130): Rho family GTPase 1 [K07531]
ARHGEF12 (118628975): rho guanine nucleotide exchange factor 12 [K07532]
KRAS (118624619): GTPase KRas isoform X1 [K07827]
NRAS (118637822): GTPase NRas [K07828]
RAC2 (118624097): ras-related C3 botulinum toxin substrate 2 [K07860]
RAC3 (118634237): ras-related C3 botulinum toxin substrate 3 isoform X1 [K07861]
CXCL12 (118632498): stromal cell-derived factor 1 [K10031]
SHH (118620273): sonic hedgehog protein isoform X1 [K11988]
MYL5 (118641672): myosin light chain 5 [K12753]
MYL9 (118619007): myosin regulatory light polypeptide 9 [K12755]
118618154: myosin regulatory light chain 12B isoform X1 [K12757]
118620838: myosin regulatory light polypeptide 9-like isoform X1 [K12757]
BMPR1B (118631469): bone morphogenetic protein receptor type-1B [K13578; EC 2.7.11.30]
LRRC4 (118620453): leucine-rich repeat-containing protein 4 [K16351]
NTNG2 (118629693): netrin-G2 isoform X1 [K16359]
BMP7 (118618336): bone morphogenetic protein 7 [K16621]
NFATC2 (118618225): nuclear factor of activated T-cells, cytoplasmic 2 isoform X1 [K17332]
NFATC3 (118639385): nuclear factor of activated T-cells, cytoplasmic 3 isoform X1 [K17333]
NFATC4 (118627722): nuclear factor of activated T-cells, cytoplasmic 4 [K17334]
ROCK2 (118630612): rho-associated protein kinase 2 isoform X1 [K17388; EC 2.7.11.39]
PRKCZ (118643394): protein kinase C zeta type isoform X1 [K18952; EC 2.7.11.13]
NCK2 (118630915): cytoplasmic protein NCK2 [K19862]
GDF7 (118631256): growth/differentiation factor 7 [K20013]
BOC (118617216): brother of CDO isoform X1 [K20020]
RGMA (118640903): repulsive guidance molecule A [K23096]
